CTP biosynthesis via de novo pathway in Thiospirochaeta perfilievii

Class: Pyrimidine metabolism. Proteins placed by automatic annotation (unreviewed entries).

Sub-pathway: UDP from UMP (UMPK route)
Step 1 of 1: UMP kinase (EC 2.7.4.22). Genes: EW093_11860 (A0A5C1QFL0)
  UMP + ATP = UDP + ADP [RHEA:24400]
